Pathway: Propanoate metabolism - Tritonibacter scottomollicae
KEGG pathway tsco00640
Organism: Tritonibacter scottomollicae (Prokaryotes > Bacteria > Alphaproteobacteria > Tritonibacter)
Genes are placed on KEGG's reference pathway by orthology. The organism may not use every step.
Class: Metabolism > Carbohydrate metabolism

Propanoyl-CoA metabolism, propanoyl-CoA => succinyl-CoA (module M00741, complete in this genome)
1. Propanoyl-CoA => (S)-Methylmalonyl-CoA. ATP + Propanoyl-CoA + HCO3- <=> ADP + Orthophosphate + (S)-Methylmalonyl-CoA (R01859, EC 6.4.1.3). Catalysed by propionyl-CoA carboxylase alpha subunit: R1T40_08015; propionyl-CoA carboxylase beta subunit: R1T40_08045.
2. (S)-Methylmalonyl-CoA <=> (R)-Methylmalonyl-CoA. (R)-Methylmalonyl-CoA <=> (S)-Methylmalonyl-CoA (R02765, EC 5.1.99.1). Catalysed by methylmalonyl-CoA/ethylmalonyl-CoA epimerase: mce (R1T40_09265).
3. (R)-Methylmalonyl-CoA <=> Succinyl-CoA (R00833, EC 5.4.99.2). Catalysed by methylmalonyl-CoA mutase: scpA (R1T40_07995).

Further reactions
Propenoyl-CoA <=> 3-Hydroxypropionyl-CoA. 3-Hydroxypropionyl-CoA <=> Propenoyl-CoA + H2O (R03045, EC 4.2.1.17). Catalysed by 3-hydroxyacyl-CoA dehydrogenase / enoyl-CoA hydratase / 3-hydroxybutyryl-CoA epimerase: R1T40_07460.
3-Oxopropanoate => Acetyl-CoA. 3-Oxopropanoate + CoA + NAD+ <=> Acetyl-CoA + CO2 + NADH + H+ (R00705, EC 1.2.1.18, 1.2.1.27). Catalysed by malonate-semialdehyde dehydrogenase (acetylating) / methylmalonate-semialdehyde dehydrogenase: R1T40_06345.
3-Oxopropanoate => Acetyl-CoA. 3-Oxopropanoate + CoA + NADP+ <=> Acetyl-CoA + CO2 + NADPH + H+ (R00706, EC 1.2.1.18). Catalysed by malonate-semialdehyde dehydrogenase (acetylating) / methylmalonate-semialdehyde dehydrogenase: R1T40_06345.
(Z)-But-2-ene-1,2,3-tricarboxylate <=> (2S,3R)-3-Hydroxybutane-1,2,3-tricarboxylate. (2S,3R)-3-Hydroxybutane-1,2,3-tricarboxylate <=> (Z)-But-2-ene-1,2,3-tricarboxylate + H2O (R04425, EC 4.2.1.99). Catalysed by aconitate hydratase 2 / 2-methylisocitrate dehydratase: R1T40_06705; aconitate hydratase A / 2-methylisocitrate dehydratase: acnA (R1T40_06845).
Propanoyl-CoA <=> Propionyladenylate. Propionyladenylate + CoA <=> AMP + Propanoyl-CoA (R00926, EC 6.2.1.1, 6.2.1.17). Catalysed by acetyl-CoA synthetase: R1T40_02515, acs (R1T40_07085); propionyl-CoA synthetase: prpE (R1T40_07520).
Propionyladenylate <=> Propanoate. ATP + Propanoate <=> Diphosphate + Propionyladenylate (R01354, EC 6.2.1.1, 6.2.1.17). Catalysed by acetyl-CoA synthetase: R1T40_02515, acs; propionyl-CoA synthetase: prpE.
Enzyme N6-(dihydrolipoyl)lysine => Enzyme N6-(lipoyl)lysine. Enzyme N6-(dihydrolipoyl)lysine + NAD+ <=> Enzyme N6-(lipoyl)lysine + NADH + H+ (R07618, EC 1.8.1.4). Catalysed by dihydrolipoyl dehydrogenase: lpdA (R1T40_06395), lpdA (R1T40_12790).
Propanoate <=> Propanoyl phosphate. ATP + Propanoate <=> ADP + Propanoyl phosphate (R01353, EC 2.7.2.1). Catalysed by acetate kinase: R1T40_13445.
Propenoyl-CoA => Propanoyl-CoA. Propanoyl-CoA + NADP+ <=> Propenoyl-CoA + NADPH + H+ (R00919, EC 1.3.1.-). Catalysed by acrylyl-CoA reductase (NADPH): acuI (R1T40_04735).
Acetyl-CoA => Malonyl-CoA. ATP + Acetyl-CoA + HCO3- <=> ADP + Orthophosphate + Malonyl-CoA (R00742, EC 6.4.1.2). Catalysed by acetyl-CoA carboxylase, biotin carboxylase subunit: accC (R1T40_07230); acetyl-CoA carboxylase carboxyl transferase subunit alpha: R1T40_18525; acetyl-CoA carboxylase carboxyl transferase subunit beta: accD (R1T40_17455); acetyl-CoA carboxylase biotin carboxyl carrier protein: accB (R1T40_07225).
Malonyl-CoA => Acetyl-CoA. Malonyl-CoA <=> Acetyl-CoA + CO2 (R00233, EC 4.1.1.9). Catalysed by malonyl-CoA decarboxylase: R1T40_00340.
(S)-Methylmalonate semialdehyde => Propanoyl-CoA. (S)-Methylmalonate semialdehyde + CoA + NAD+ <=> Propanoyl-CoA + CO2 + NADH + H+ (R00935, EC 1.2.1.27). Catalysed by malonate-semialdehyde dehydrogenase (acetylating) / methylmalonate-semialdehyde dehydrogenase: R1T40_06345.
Succinate <=> Succinyl-CoA. ATP + Succinate + CoA <=> ADP + Orthophosphate + Succinyl-CoA (R00405, EC 6.2.1.5). Catalysed by succinyl-CoA synthetase alpha subunit: sucD (R1T40_12765); succinyl-CoA synthetase beta subunit: sucC (R1T40_12755).

Modules complete in this genome
Propanoyl-CoA metabolism, propanoyl-CoA => succinyl-CoA (M00741)
